AGORA2 Pediococcus acidilactici ERR2221294: Glyoxylate and dicarboxylate metabolism
Organism: Pediococcus acidilactici ERR2221294
3 reactions and 2 genes.
Reactions are grouped by the subsystem they have in other AGORA2 strains.

1. Phosphoglycolate Phosphatase (PGLYCP), EC 3.1.3.18
   2-phosphonatoglycolate(3-) + H2O => glycolate + phosphate  (cytoplasm)
   Genes: ERR2221294.contigs.RAST.CDS.965

2. tartronate semialdehyde reductase irreversible (TRSAR)
   2-Hydroxy-3-oxopropanoate + H+ + NADH => D-glycerate + NAD+  (cytoplasm)
   Genes: ERR2221294.contigs.RAST.CDS.743

3. tartronate semialdehyde reductase, NADP (TRSARry), EC 1.1.1.60
   2-Hydroxy-3-oxopropanoate + H+ + NADPH <=> D-glycerate + NADP+  (cytoplasm)
   Genes: ERR2221294.contigs.RAST.CDS.743